Pyridoxal 5'-phosphate salvage in Bacteroides faecalis

Class: Cofactor metabolism. Proteins placed by automatic annotation (unreviewed entries).

Sub-pathway: pyridoxal 5'-phosphate from pyridoxine 5'-phosphate
Step 1 of 1: pyridoxal 5'-phosphate synthase (EC 1.4.3.5). Genes: pdxH (KGMB02408_28100, A0A401LWH0)
  pyridoxine 5'-phosphate + O2 = pyridoxal 5'-phosphate + H2O2 [RHEA:15149]
  pyridoxamine 5'-phosphate + O2 + H2O = pyridoxal 5'-phosphate + H2O2 + NH4(+) [RHEA:15817]
